A KEGG organism pathway
Organism: Methylorubrum extorquens DM4 (Prokaryotes > Bacteria > Alphaproteobacteria > Methylorubrum)
Projected from a reference pathway through KEGG orthologs, so not all of it need apply to this organism.

[Reactions]
  UDP-glucose <=> UDP-glucuronate. UDP-glucose + H2O + 2 NAD+ <=> UDP-glucuronate + 2 NADH + 2 H+ (R00286, EC 1.1.1.22). Catalysed by UDPglucose 6-dehydrogenase: ugdH (METDI2710), ugdH (METDI3800).
  D-Glucose 1-phosphate => UDP-glucose. UTP + D-Glucose 1-phosphate <=> Diphosphate + UDP-glucose (R00289, EC 2.7.7.9). Catalysed by UTP--glucose-1-phosphate uridylyltransferase: galU (METDI4066).
  D-Ribulose 5-phosphate <=> D-Xylulose 5-phosphate (R01529, EC 5.1.3.1). Catalysed by ribulose-phosphate 3-epimerase: rpe (METDI1139).
  D-Ribulose 1-phosphate <=> Glycerone phosphate + Glycolaldehyde (R12696, EC 4.1.2.17). Catalysed by L-fuculose-phosphate aldolase: fucA (METDI5827).

Name of this pathway: Pentose and glucuronate interconversions - Methylorubrum extorquens DM4
KEGG pathway mdi00040
Class: Metabolism > Carbohydrate metabolism
